Threonine biosynthesis in Nordella HKS 07

Genome GCF_011046735.1 (Alphaproteobacteria); 2 of 3 orthologous groups present.

- SrkA, Homoserine kinase (COG2334; EC 2.7.1.39): G5V57_RS01695 (WP_246737488.1, 274 aa), G5V57_RS10300 (WP_165167411.1, 780 aa), G5V57_RS19455 (WP_165169217.1, 1015 aa)
- ThrC, Threonine synthase (COG0498; EC 4.2.3.1): G5V57_RS02055 (WP_165165971.1, 421 aa), G5V57_RS16475 (WP_165168687.1, 463 aa)
Not found in this genome: ThrB (COG0083)
